Organism: Lotus japonicus
Source: MapMan bin assignment (PLAZA 5.0)

Genes assigned to this bin (1):
- Lj4g0004497

MapMan bin: Protein biosynthesis > translation initiation > Pre-Initiation Complex (PIC) module > eIF2 Met-tRNA binding factor activity > eIF2-GDP recycling complex (eIF2B) > component eIF2B-gamma
Identifier: 17.4.1.2.3.3
Parent bin: Protein biosynthesis > translation initiation > Pre-Initiation Complex (PIC) module > eIF2 Met-tRNA binding factor activity > eIF2-GDP recycling complex (eIF2B)
